Organism: Chimaeribacter californicus. Proteins placed by automatic annotation (unreviewed entries).

Sub-pathway: 2-hydroxy-3-oxobutyl phosphate from D-ribulose 5-phosphate
Step 1 of 1: 3,4-dihydroxy-2-butanone-4-phosphate synthase (EC 4.1.99.12). Genes: ribB (CYR55_11750, A0A2N5E504)
  D-ribulose 5-phosphate = (2S)-2-hydroxy-3-oxobutyl phosphate + formate + H(+) [RHEA:18457]

Sub-pathway: 5-amino-6-(D-ribitylamino)uracil from GTP
Step 1 of 4: GTP cyclohydrolase II (EC 3.5.4.25). Genes: ribA (CYR55_02270, A0A2N5EGM9)
  GTP + 4 H2O = 2,5-diamino-6-hydroxy-4-(5-phosphoribosylamino)-pyrimidine + formate + 2 phosphate + 3 H(+) [RHEA:23704]
Step 2 of 4: diaminohydroxyphosphoribosylaminopyrimidine deaminase (EC 3.5.4.26); 5-amino-6-(5-phosphoribosylamino)uracil reductase (EC 1.1.1.193). Genes: CYR55_07900 (A0A2N5E9T3)
  2,5-diamino-6-hydroxy-4-(5-phosphoribosylamino)-pyrimidine + H2O + H(+) = 5-amino-6-(5-phospho-D-ribosylamino)uracil + NH4(+) [RHEA:21868]
  5-amino-6-(5-phospho-D-ribitylamino)uracil + NADP(+) = 5-amino-6-(5-phospho-D-ribosylamino)uracil + NADPH + H(+) [RHEA:17845]

Sub-pathway: riboflavin from 2-hydroxy-3-oxobutyl phosphate and 5-amino-6-(D-ribitylamino)uracil
Step 1 of 2: 6,7-dimethyl-8-ribityllumazine synthase (EC 2.5.1.78). Genes: ribH (CYR55_07905, A0A2N5E9U4)
  (2S)-2-hydroxy-3-oxobutyl phosphate + 5-amino-6-(D-ribitylamino)uracil = 6,7-dimethyl-8-(1-D-ribityl)lumazine + phosphate + 2 H2O + H(+) [RHEA:26152]
Step 2 of 2: riboflavin synthase (EC 2.5.1.9). Genes: CYR55_01780 (A0A2N5EGB3)
  2 6,7-dimethyl-8-(1-D-ribityl)lumazine + H(+) = 5-amino-6-(D-ribitylamino)uracil + riboflavin [RHEA:20772]

Pathway: riboflavin biosynthesis (cofactor biosynthesis) in Chimaeribacter californicus.
